One subsystem of EMBL GEMs Prosthecobacter debontii ATCC 700200, a genome-scale metabolic model of Prosthecobacter debontii ATCC 700200: 123 reactions and 106 genes.
The model file names no subsystems; reactions are grouped by the subsystem or pathway that their identifiers have in BiGG, VMH, KEGG or MetaCyc, so a group may be only a fragment of its pathway.

- Chorismate + L-Glutamine → 4-amino-4-deoxychorismate + L-Glutamate in the cytosol. 4-amino-4-deoxychorismate synthase (EC 2.6.1.85), encoded by WP_078811563.1 and WP_078814477.1.
- 4-amino-4-deoxychorismate → 4-Aminobenzoate + H+ + Pyruvate in the cytosol. 4-aminobenzoate synthase (EC 4.1.3.38), no gene assigned.
- 4-Aminobenzoate + 6-hydroxymethyl-dihydropterin pyrophosphate → Dihydropteroate + Diphosphate in the cytosol. Dihydropteroate synthase (EC 2.5.1.15), encoded by WP_078814901.1.
- ATP + Dihydropteroate + L-Glutamate → ADP + 7,8-Dihydrofolate + H+ + Phosphate in the cytosol. Dihydrofolate synthase (EC 6.3.2.17), encoded by WP_078811892.1 or WP_078814901.1.
- 7,8-Dihydrofolate + H+ + Nicotinamide adenine dinucleotide phosphate - reduced ⇌ Nicotinamide adenine dinucleotide phosphate + 5,6,7,8-Tetrahydrofolate in the cytosol. Dihydrofolate reductase (EC 1.5.1.3), encoded by WP_078812025.1 or WP_078812545.1.
- Glyceraldehyde 3-phosphate + H+ + Pyruvate → CO2 + 1-deoxy-D-xylulose 5-phosphate in the cytosol. 1-deoxy-D-xylulose 5-phosphate synthase (EC 2.2.1.7), encoded by WP_078813176.1 or WP_078815217.1.
- 1-deoxy-D-xylulose 5-phosphate + H+ + Nicotinamide adenine dinucleotide phosphate - reduced → 2-C-methyl-D-erythritol 4-phosphate + Nicotinamide adenine dinucleotide phosphate in the cytosol. 1-deoxy-D-xylulose reductoisomerase (EC 1.1.1.267), encoded by WP_078814122.1.
- 2-C-methyl-D-erythritol 4-phosphate + CTP + H+ → 4-(cytidine 5'-diphospho)-2-C-methyl-D-erythritol + Diphosphate in the cytosol. 2-C-methyl-D-erythritol 4-phosphate cytidylyltransferase (EC 2.7.7.60), encoded by WP_078815255.1.
- 4-(cytidine 5'-diphospho)-2-C-methyl-D-erythritol + ATP → 2-phospho-4-(cytidine 5'-diphospho)-2-C-methyl-D-erythritol + ADP + H+ in the cytosol. 4-(cytidine 5'-diphospho)-2-C-methyl-D-erythritol kinase (EC 2.7.1.148), no gene assigned.
- 2-phospho-4-(cytidine 5'-diphospho)-2-C-methyl-D-erythritol → 2-C-methyl-D-erythritol 2,4-cyclodiphosphate + CMP in the cytosol. 2-C-methyl-D-erythritol 2,4-cyclodiphosphate synthase (EC 4.6.1.12), encoded by WP_078811893.1.
- 1-deoxy-D-xylulose 5-phosphate + Nicotinamide adenine dinucleotide + O-Phospho-4-hydroxy-L-threonine → CO2 + H+ + 2 H2O + Nicotinamide adenine dinucleotide - reduced + Pyridoxine 5'-phosphate + Phosphate in the cytosol. Pyridoxine 5'-phosphate synthase, encoded by WP_078812564.1 and WP_078814847.1.
- O2 + Pyridoxine 5'-phosphate → Hydrogen peroxide + Pyridoxal 5'-phosphate in the cytosol. Pyridoxine 5'-phosphate oxidase (EC 1.4.3.5), encoded by WP_078812669.1.
- D-Alanine + Pyridoxal 5'-phosphate → Pyridoxamine 5'-phosphate + Pyruvate in the cytosol. D-alanine transaminase, encoded by WP_078813007.1.
- H2O + Pyridoxamine 5'-phosphate → Phosphate + Pyridoxamine in the cytosol. Hypothetical enyme (EC 3.1.3.74), no gene assigned.
- H2O + O2 + Pyridoxamine 5'-phosphate → Hydrogen peroxide + Ammonium + Pyridoxal 5'-phosphate in the cytosol. Pyridoxamine 5'-phosphate oxidase (EC 1.4.3.5), encoded by WP_078812669.1.
- L-Alanine + Pyridoxal 5'-phosphate → Pyridoxamine 5'-phosphate + Pyruvate in the cytosol. Alanine transaminase, encoded by WP_078813007.1.
- ATP + Dehydroglycine + 1-deoxy-D-xylulose 5-phosphate + H+ + IscS with bound sulfur + Nicotinamide adenine dinucleotide phosphate - reduced → 4-Methyl-5-(2-phosphoethyl)-thiazole + AMP + CO2 + 2 H2O + IscS sulfur acceptor protein + Nicotinamide adenine dinucleotide phosphate + Diphosphate in the cytosol. Thiazole phosphate synthesis, no gene assigned.
- 2-Methyl-4-amino-5-hydroxymethylpyrimidine diphosphate + 4-Methyl-5-(2-phosphoethyl)-thiazole + H+ → Diphosphate + Thiamin monophosphate in the cytosol. Thiamine-phosphate diphosphorylase (EC 2.5.1.3), encoded by WP_078813130.1 or WP_078814600.1.
- ATP + Thiamin monophosphate → ADP + Thiamine diphosphate in the cytosol. Thiamine-phosphate kinase (EC 2.7.4.16), encoded by WP_078815535.1 or WP_078816230.1.
- 2-Oxoglutarate + H+ + Thiamine diphosphate → CO2 + Succinate semialdehyde-thiamin diphosphate anion in the cytosol. 2-oxoglutarate decarboxylase (EC 4.1.1.71), encoded by WP_078815200.1.
- Isochorismate + Succinate semialdehyde-thiamin diphosphate anion → 2-Succinyl-6-hydroxy-2,4-cyclohexadiene-1-carboxylate + Pyruvate + Thiamine diphosphate in the cytosol. 2-succinyl-6-hydroxy-2,4-cyclohexadiene 1-carboxylate synthase, encoded by WP_078815200.1.
- 2-Succinyl-6-hydroxy-2,4-cyclohexadiene-1-carboxylate → H2O + O-Succinylbenzoate in the cytosol. O-succinylbenzoate-CoA synthase (EC 4.2.1.113), no gene assigned.
- ATP + Coenzyme A + O-Succinylbenzoate → AMP + Diphosphate + O-Succinylbenzoyl-CoA in the cytosol. O-succinylbenzoate-CoA ligase (EC 6.2.1.26), encoded by WP_078812757.1.
- H+ + O-Succinylbenzoyl-CoA → 1,4-dihydroxy-2-napthoyl-CoA + H2O in the cytosol. 1,4-dihydroxy-2-napthoyl-CoA synthase, encoded by WP_078812749.1.
- 1,4-dihydroxy-2-napthoyl-CoA + H2O → Coenzyme A + 1,4-Dihydroxy-2-naphthoate + H+ in the cytosol. 1,4-dihydroxy-2-napthoyl-CoA thioesterase, no gene assigned.
- 1,4-Dihydroxy-2-naphthoate + All-trans-Octaprenyl diphosphate → 2-Demethylmenaquinone 8 + CO2 + H+ + Diphosphate in the cytosol. 1,4-dihydroxy-2-naphthoate octaprenyltransferase, encoded by WP_078812755.1.
- 1,4-Dihydroxy-2-naphthoate + H+ + All-trans-Octaprenyl diphosphate → 2-Demethylmenaquinol 8 + CO2 + Diphosphate in the cytosol. 1,4-dihydroxy-2-naphthoate octaprenyltransferase (EC 2.5.1.74), encoded by WP_078812755.1.
- 2-Demethylmenaquinol 8 + S-Adenosyl-L-methionine → S-Adenosyl-L-homocysteine + H+ + Menaquinol 8 in the cytosol. S-adenosylmethione:2-demthylmenaquinole methyltransferase (menaquinone 8) (EC 2.1.1.163), encoded by WP_078811531.1 or WP_078813984.1.
- O-Succinylbenzoyl-CoA → Coenzyme A + 1,4-Dihydroxy-2-naphthoate in the cytosol. Naphthoate synthase (EC 4.1.3.36), encoded by WP_078812749.1.
- L-Cysteine + IscS sulfur acceptor protein → L-Alanine + IscS with bound sulfur in the cytosol. ISC Cysteine desulfuration, encoded by WP_078815897.1.
- [2Fe-1S] desulfurated iron-sulfur cluster + IscS with bound sulfur + IscU scaffold protein → 4 H+ + IscS sulfur acceptor protein + IscU with bound [2Fe-2S] cluster in the cytosol. ISC [2Fe-2S] regeneration, encoded by WP_078815897.1 and WP_078816173.1.
- Flavin adenine dinucleotide reduced + 2 Fe2+ + 2 IscS with bound sulfur + IscU with bound [2Fe-2S] cluster → Flavin adenine dinucleotide oxidized + 6 H+ + 2 IscS sulfur acceptor protein + IscU with two bound [2Fe-2S] clusters in the cytosol. ISC [2Fe-2S] Synthesis II, encoded by WP_078815897.1 and WP_078816173.1.
- Flavin adenine dinucleotide reduced + 2 H+ + IscU with two bound [2Fe-2S] clusters → Flavin adenine dinucleotide oxidized + IscU with bound [4Fe-4S] cluster in the cytosol. ISC [4Fe-4S] Reduction, encoded by WP_078814276.1 or (WP_078815897.1 and WP_078816173.1).
- 4 H+ + IscU with bound [4Fe-4S] cluster → [4Fe-4S] iron-sulfur cluster + IscU scaffold protein in the cytosol. ISC [4Fe-4S] Transfer, encoded by (WP_078813910.1 and WP_078814276.1) or (WP_078814016.1 and WP_078814276.1) or (WP_078815897.1 and WP_078816173.1).
- [4Fe-4S] iron-sulfur cluster + 2 S-Adenosyl-L-methionine + H+ + Nicotinamide adenine dinucleotide + Octanoate (protein bound) → [2Fe-2S] iron-sulfur cluster + 2 5'-Deoxyadenosine + 2 Fe2+ + Lipoate (protein bound) + 2 L-Methionine + Nicotinamide adenine dinucleotide - reduced in the cytosol. Lipoate synthase, encoded by WP_078814641.1.
- [2Fe-2S] iron-sulfur cluster + S-Adenosyl-L-methionine + Dethiobiotin → [2Fe-1S] desulfurated iron-sulfur cluster + Biotin + 5'-Deoxyadenosine + H+ + L-Methionine in the cytosol. Biotin synthase, encoded by WP_078815097.1.
- [2Fe-1S] desulfurated iron-sulfur cluster + ATP + H2O + SufBCD scaffold complex + SufSE with bound sulfur → ADP + 5 H+ + Phosphate + SufBCD with bound [2Fe-2S] cluster + SufSE sulfur acceptor complex in the cytosol. SUF [2Fe-2S] regeneration, encoded by WP_078811667.1 and WP_078813765.1 and WP_078813767.1 and WP_078813768.1 and WP_078814275.1.
- 4 H+ + SufBCD with bound [2Fe-2S] cluster → [2Fe-2S] iron-sulfur cluster + SufBCD scaffold complex in the cytosol. SUF [2Fe-2S] Transfer, no gene assigned.
- L-Cysteine + SufSE sulfur acceptor complex → L-Alanine + SufSE with bound sulfur in the cytosol. SUF Cysteine desulfuration, encoded by WP_078811667.1 and WP_078814275.1.
- Dethiobiotin + 2 Sulfur ⇌ Biotin + Hydrogen sulfide in the cytosol. Biotin synthase (EC 2.8.1.6), no gene assigned.
- 5'-Deoxyadenosine + H2O → 5'-deoxyribose + Adenine in the cytosol. 5'-deoxyadenosine nuclosidase, no gene assigned.
- Fe2+ + Protoporphyrin → 2 H+ + Protoheme in the cytosol. Ferrochelatase (EC 4.99.1.1), no gene assigned.
- 4 H+ + IscU with bound [2Fe-2S] cluster → [2Fe-2S] iron-sulfur cluster + IscU scaffold protein in the cytosol. ISC [2Fe-2S] Transfer, encoded by (WP_078813910.1 and WP_078814276.1) or (WP_078814016.1 and WP_078814276.1) or (WP_078815897.1 and WP_078816173.1).
- ATP + L-Glutamate + TRNA (Glu) → AMP + L-Glutamyl-tRNA(Glu) + Diphosphate in the cytosol. Glutamyl-tRNA synthetase (EC 6.1.1.24), encoded by WP_078813002.1 or WP_078814263.1.
- L-Glutamyl-tRNA(Glu) + H+ + Nicotinamide adenine dinucleotide phosphate - reduced → L-Glutamate 1-semialdehyde + Nicotinamide adenine dinucleotide phosphate + TRNA (Glu) in the cytosol. Glutamyl-tRNA reductase (EC 1.2.1.70), encoded by WP_078811886.1.
- L-Glutamate 1-semialdehyde ⇌ 5-Amino-4-oxopentanoate in the cytosol. Glutamate-1-semialdehyde aminotransferase (EC 5.4.3.8), encoded by WP_078813792.1.
- 2 5-Amino-4-oxopentanoate → H+ + 2 H2O + Porphobilinogen in the cytosol. Porphobilinogen synthase (EC 4.2.1.24), no gene assigned.
- H2O + 4 Porphobilinogen → Hydroxymethylbilane + 4 Ammonium in the cytosol. Hydroxymethylbilane synthase (EC 4.3.1.8), encoded by WP_078813690.1.
- Hydroxymethylbilane → H2O + Uroporphyrinogen III in the cytosol. Uroporphyrinogen-III synthase (EC 4.2.1.75), encoded by WP_078813278.1.
- 4 H+ + Uroporphyrinogen III → 4 CO2 + Coproporphyrinogen III in the cytosol. Uroporphyrinogen decarboxylase (uroporphyrinogen III) (EC 4.1.1.37), no gene assigned.
- Coproporphyrinogen III + 2 H+ + O2 → 2 CO2 + 2 H2O + Protoporphyrinogen IX in the cytosol. Coproporphyrinogen oxidase (O2 required) (EC 1.3.3.3), encoded by WP_078815627.1.
- 1.5 O2 + Protoporphyrinogen IX → 3 H2O + Protoporphyrin in the cytosol. Protoporphyrinogen oxidase (aerobic) (EC 1.3.3.4), encoded by WP_078811538.1.
- 2 S-Adenosyl-L-methionine + Coproporphyrinogen III → 2 CO2 + 2 5'-Deoxyadenosine + 2 L-Methionine + Protoporphyrinogen IX in the cytosol. Oxygen Independent coproporphyrinogen-III oxidase (EC 1.3.99.22), encoded by WP_078815703.1.
- L-Glutamate + 2-Oxo-3-hydroxy-4-phosphobutanoate ⇌ 2-Oxoglutarate + O-Phospho-4-hydroxy-L-threonine in the cytosol. O-Phospho-4-hydroxy-L-threonine:2-oxoglutarate aminotransferase (EC 2.6.1.52), encoded by WP_078814983.1.
- H2O + O-Phospho-4-hydroxy-L-threonine → 4-Hydroxy-L-threonine + Phosphate in the cytosol. 4-Hydroxy-L-threonine synthase (EC 4.2.3.1), encoded by WP_078815430.1.
- 4-Hydroxy-L-threonine + ATP → ADP + H+ + O-Phospho-4-hydroxy-L-threonine in the cytosol. 4-Hydroxy-L-threonine kinase (EC 2.7.1), no gene assigned.
- 5-amino-1-(5-phospho-D-ribosyl)imidazole + H2O → 4-Amino-2-methyl-5-phosphomethylpyrimidine + 2 Formate + 4 H+ in the cytosol. 4-amino-2-methyl-5-phosphomethylpyrimidine synthetase, encoded by WP_078812775.1.
- 4-Amino-2-methyl-5-phosphomethylpyrimidine + ATP → 2-Methyl-4-amino-5-hydroxymethylpyrimidine diphosphate + ADP in the cytosol. Phosphomethylpyrimidine kinase (EC 2.7.4.7), encoded by WP_078813130.1.
- 5-amino-1-(5-phospho-D-ribosyl)imidazole + H2O + Nicotinamide adenine dinucleotide → 4-Amino-2-methyl-5-phosphomethylpyrimidine + 2 Formate + 3 H+ + Nicotinamide adenine dinucleotide - reduced in the cytosol. 4-amino-2-methyl-5-phosphomethylpyrimidine synthetase, encoded by WP_078812775.1.
- L-Aspartate + H+ → Beta-Alanine + CO2 in the cytosol. Aspartate 1-decarboxylase (EC 4.1.1.15), encoded by WP_078812728.1.
- Beta-Alanine + ATP + (R)-Pantoate → AMP + H+ + (R)-Pantothenate + Diphosphate in the cytosol. Pantothenate synthase (EC 6.3.2.1), encoded by WP_078813702.1.
- ATP + (R)-Pantothenate → D-4'-Phosphopantothenate + ADP + H+ in the cytosol. Pantothenate kinase (EC 2.7.1.33), encoded by WP_078812550.1.
- D-4'-Phosphopantothenate + CTP + L-Cysteine → N-((R)-4-Phosphopantothenoyl)-L-cysteine + CMP + H+ + Diphosphate in the cytosol. Phosphopantothenate-cysteine ligase (EC 6.3.2.5), encoded by WP_078813655.1 or WP_078813803.1.
- N-((R)-4-Phosphopantothenoyl)-L-cysteine + H+ → CO2 + Pantetheine 4'-phosphate in the cytosol. Phosphopantothenoylcysteine decarboxylase (EC 4.1.1.36), encoded by WP_078813655.1 or WP_078813803.1.
- ATP + H+ + Pantetheine 4'-phosphate → Dephospho-CoA + Diphosphate in the cytosol. Pantetheine-phosphate adenylyltransferase (EC 2.7.7.3), encoded by WP_078815970.1.
- ATP + Dephospho-CoA → ADP + Coenzyme A + H+ in the cytosol. Dephospho-CoA kinase (EC 2.7.1.24), encoded by WP_078814591.1.
- L-Aspartate + Ubiquinone-8 → H+ + Iminoaspartate + Ubiquinol-8 in the cytosol. L-aspartate oxidase, encoded by WP_078813705.1.
- Dihydroxyacetone phosphate + Iminoaspartate → 2 H2O + Phosphate + Quinolinate in the cytosol. Quinolinate synthase (EC 2.5.1.72), encoded by WP_078815918.1.
- 2 H+ + 5-Phospho-alpha-D-ribose 1-diphosphate + Quinolinate → CO2 + Nicotinate D-ribonucleotide + Diphosphate in the cytosol. Nicotinate-nucleotide diphosphorylase (carboxylating) (EC 2.4.2.19), encoded by WP_078816207.1.
- L-Aspartate + Menaquinone 8 → H+ + Iminoaspartate + Menaquinol 8 in the cytosol. L-aspartate oxidase, encoded by WP_078813705.1.
- L-Aspartate + Fumarate → H+ + Iminoaspartate + Succinate in the cytosol. L-aspartate oxidase (EC 1.5.99), encoded by WP_078813705.1.
- L-Aspartate + O2 → H+ + Hydrogen peroxide + Iminoaspartate in the cytosol. L-aspartate oxidase (EC 1.4.3.16), encoded by WP_078813705.1.
- L-Cysteine + Dethiobiotin → L-Alanine + Biotin + 2 H+ in the cytosol. Biotin synthase (ala-L producing), encoded by WP_078815097.1.
- S-Adenosyl-L-methionine + Dethiobiotin + Sulfur → Biotin + 5'-Deoxyadenosine + H+ + L-Methionine in the cytosol. Biotin synthase (EC 2.8.1.6), encoded by WP_078815097.1.
- D-Ribulose 5-phosphate → 3,4-dihydroxy-2-butanone 4-phosphate + Formate + H+ in the cytosol. 3,4-Dihydroxy-2-butanone-4-phosphate synthase (EC 4.1.99.12), encoded by WP_078815183.1.
- 4-(1-D-Ribitylamino)-5-aminouracil + 3,4-dihydroxy-2-butanone 4-phosphate → 6,7-Dimethyl-8-(1-D-ribityl)lumazine + 2 H2O + Phosphate in the cytosol. Riboflavin synthase (EC 2.5.1.78), encoded by WP_078815184.1 or (WP_078815184.1 and WP_078815672.1).
- 2 6,7-Dimethyl-8-(1-D-ribityl)lumazine → 4-(1-D-Ribitylamino)-5-aminouracil + Riboflavin in the cytosol. Riboflavin synthase (EC 2.5.1.9), encoded by WP_078815184.1 or WP_078815672.1 or (WP_078815184.1 and WP_078815672.1).
- H+ + Nicotinamide adenine dinucleotide - reduced + Riboflavin → Nicotinamide adenine dinucleotide + Reduced riboflavin in the cytosol. Flavin reductase (NAD) (EC 1.5.1.41), encoded by WP_078815908.1.
- ATP + Riboflavin → ADP + FMN + H+ in the cytosol. Riboflavin kinase (EC 2.7.1.26), encoded by WP_078814977.1.
- ATP + FMN + H+ → Flavin adenine dinucleotide oxidized + Diphosphate in the cytosol. FMN adenylyltransferase (EC 2.7.7.2), encoded by WP_078814977.1.
- FMN + H+ + Nicotinamide adenine dinucleotide - reduced → Reduced FMN + Nicotinamide adenine dinucleotide in the cytosol. FMN reductase (EC 1.5.1.42), encoded by WP_078811329.1.
- H+ + 1-hydroxy-2-methyl-2-(E)-butenyl 4-diphosphate + Nicotinamide adenine dinucleotide - reduced → Dimethylallyl diphosphate + H2O + Nicotinamide adenine dinucleotide in the cytosol. 1-hydroxy-2-methyl-2-(E)-butenyl 4-diphosphate reductase (dmpp) (EC 1.17.1.2), encoded by WP_078811798.1 or WP_078812841.1.
- Dimethylallyl diphosphate + Isopentenyl diphosphate → Geranyl diphosphate + Diphosphate in the cytosol. Dimethylallyltranstransferase (EC 2.5.1.1), encoded by WP_078812910.1 or WP_078813062.1 or WP_078814533.1.
- Geranyl diphosphate + Isopentenyl diphosphate → Farnesyl diphosphate + Diphosphate in the cytosol. Geranyltranstransferase (EC 2.5.1.10), encoded by WP_078812910.1 or WP_078813062.1 or WP_078813926.1 or WP_078814533.1.
- Farnesyl diphosphate + 5 Isopentenyl diphosphate → All-trans-Octaprenyl diphosphate + 5 Diphosphate in the cytosol. Octaprenyl pyrophosphate synthase (EC 2.5.1.90), encoded by WP_078813062.1.
- Farnesyl diphosphate + 8 Isopentenyl diphosphate → 8 Diphosphate + Undecaprenyl diphosphate in the cytosol. Undecaprenyl diphosphate synthase (EC 2.5.1, 2.5.1.31, 2.5.1.), encoded by WP_078812970.1.
- Isopentenyl diphosphate ⇌ Dimethylallyl diphosphate in the cytosol. Isopentenyl-diphosphate D-isomerase (EC 5.3.3.2), encoded by WP_078814351.1.
- D-Erythrose 4-phosphate + H2O + Nicotinamide adenine dinucleotide ⇌ 4-Phospho-D-erythronate + 2 H+ + Nicotinamide adenine dinucleotide - reduced in the cytosol. Erythrose 4-phosphate dehydrogenase (EC 1.2.1.72), encoded by WP_078813146.1.
- 4-Phospho-D-erythronate + Nicotinamide adenine dinucleotide ⇌ H+ + Nicotinamide adenine dinucleotide - reduced + 2-Oxo-3-hydroxy-4-phosphobutanoate in the cytosol. Erythronate 4-phosphate (4per) dehydrogenase (EC 1.1.1.290), no gene assigned.
- ATP + GDP → AMP + H+ + Guanosine 3',5'-bis(diphosphate) in the cytosol. GDP diphosphokinase (EC 2.7.6.5), no gene assigned.
- H2O + Guanosine 3',5'-bis(diphosphate) → GDP + Diphosphate in the cytosol. Guanosine-3',5'-bis(diphosphate) 3'-diphosphatase (EC 3.1.7.2), encoded by WP_078815086.1.
- Oxidized glutathione + H+ + Nicotinamide adenine dinucleotide phosphate - reduced ⇌ 2 Reduced glutathione + Nicotinamide adenine dinucleotide phosphate in the cytosol. Glutathione oxidoreductase (EC 1.8.1.7), no gene assigned.
- Formaldehyde + Reduced glutathione ⇌ Hydroxymethylglutathione in the cytosol. Formaldehyde glutathione ligase (spontaneous) (EC 4.4.1.22), spontaneous (no gene).
- Hydroxymethylglutathione + Nicotinamide adenine dinucleotide ⇌ S-Formylglutathione + H+ + Nicotinamide adenine dinucleotide - reduced in the cytosol. Formaldehyde dehydrogenase (EC 1.1.1, 1.1.1.284), encoded by WP_078812637.1.
- S-Formylglutathione + H2O → Formate + Reduced glutathione + H+ in the cytosol. S-Formylglutathione hydralase (EC 3.1.2.12), no gene assigned.
- Reduced glutathione + H2O → Cys-Gly + L-Glutamate in the periplasm. Glutathione hydralase (periplasmic) (EC 3.4.19, 3.4.19.13), encoded by WP_078811721.1.
- GTP + H2O → 2-Amino-4-hydroxy-6-(erythro-1,2,3-trihydroxypropyl)dihydropteridine triphosphate + Formate + H+ in the cytosol. GTP cyclohydrolase I (EC 3.5.4.16), encoded by WP_078812413.1 or WP_078813568.1.
- 2-Amino-4-hydroxy-6-(erythro-1,2,3-trihydroxypropyl)dihydropteridine triphosphate + H2O → Dihydroneopterin monophosphate + H+ + Diphosphate in the cytosol. Dihydroneopterin triphosphate pyrophosphatase (EC 3.6.1.67), encoded by WP_078811805.1 or WP_078811926.1 or WP_078814446.1 or WP_078814665.1 or WP_078814826.1 or WP_078815467.1 or WP_078816202.1.
- Dihydroneopterin monophosphate + H2O → Dihydroneopterin + Phosphate in the cytosol. Dihydroneopterin monophosphate dephosphorylase (EC 3.6.1.-), encoded by WP_078811805.1 or WP_078811926.1 or WP_078814446.1 or WP_078814665.1 or WP_078815467.1.
- Dihydroneopterin ⇌ 6-hydroxymethyl dihydropterin + Glycolaldehyde in the cytosol. Dihydroneopterin aldolase reversible (EC 4.1.2.25), encoded by WP_078813810.1.
- 6-hydroxymethyl dihydropterin + ATP → 6-hydroxymethyl-dihydropterin pyrophosphate + AMP + H+ in the cytosol. 6-hydroxymethyl-dihydropterin pyrophosphokinase (EC 2.7.6.3), encoded by WP_078815468.1.
- GTP + 3 H2O → 2,5-Diamino-6-(ribosylamino)-4-(3H)-pyrimidinone 5'-phosphate + Formate + 2 H+ + Diphosphate in the cytosol. GTP cyclohydrolase II (25drapp) (EC 3.5.4.25), encoded by WP_078815183.1.
- 2,5-Diamino-6-(ribosylamino)-4-(3H)-pyrimidinone 5'-phosphate + H+ + H2O → 5-Amino-6-(5'-phosphoribosylamino)uracil + Ammonium in the cytosol. Diaminohydroxyphosphoribosylaminopryrimidine deaminase (25drapp) (EC 3.5.4.26), encoded by WP_078813799.1 or WP_078814899.1.
- 5-Amino-6-(5'-phosphoribosylamino)uracil + H+ + Nicotinamide adenine dinucleotide phosphate - reduced → 5-Amino-6-(5'-phosphoribitylamino)uracil + Nicotinamide adenine dinucleotide phosphate in the cytosol. 5-amino-6-(5-phosphoribosylamino)uracil reductase (EC 1.1.1.193), encoded by WP_078813799.1.
- 5-Amino-6-(5'-phosphoribitylamino)uracil + H2O → 4-(1-D-Ribitylamino)-5-aminouracil + Phosphate in the cytosol. Pyrimidine phosphatase (EC 3.1.3.-), no gene assigned.
- ATP + GTP → AMP + Guanosine 3'-diphosphate 5'-triphosphate + H+ in the cytosol. GTP diphosphokinase (EC 2.7.6.5), encoded by WP_078815782.1.
- Guanosine 3'-diphosphate 5'-triphosphate + H2O → GTP + Diphosphate in the cytosol. Guanosine 3'-diphosphate 5'-triphosphate 3'-diphosphatase (EC 3.1.7.2), encoded by WP_078815086.1.
- 4-Amino-5-hydroxymethyl-2-methylpyrimidine + ATP → 4-Amino-2-methyl-5-phosphomethylpyrimidine + ADP + H+ in the cytosol. Hydroxymethylpyrimidine kinase (ATP) (EC 2.7.1.49), encoded by WP_078813130.1.
- Chorismate ⇌ Isochorismate in the cytosol. Isochorismate synthase (EC 5.4.4.2), encoded by WP_078815201.1.
- H+ + 1-hydroxy-2-methyl-2-(E)-butenyl 4-diphosphate + Nicotinamide adenine dinucleotide - reduced → H2O + Isopentenyl diphosphate + Nicotinamide adenine dinucleotide in the cytosol. 1-hydroxy-2-methyl-2-(E)-butenyl 4-diphosphate reductase (ipdp) (EC 1.17.1.2), encoded by WP_078811798.1 or WP_078812841.1.
- H+ + Octanoyl-ACP (n-C8:0ACP) → Acyl carrier protein + Octanoate (protein bound) in the cytosol. Lipoyl(octanoyl) transferase, no gene assigned.
- 3-Methyl-2-oxobutanoate + H2O + 5,10-Methylenetetrahydrofolate → 2-Dehydropantoate + 5,6,7,8-Tetrahydrofolate in the cytosol. 3-methyl-2-oxobutanoate hydroxymethyltransferase (EC 2.1.2.11), encoded by WP_078811525.1.
- 2-Dehydropantoate + H+ + Nicotinamide adenine dinucleotide phosphate - reduced → Nicotinamide adenine dinucleotide phosphate + (R)-Pantoate in the cytosol. 2-dehydropantoate 2-reductase (EC 1.1.1.169), encoded by WP_078811456.1 or WP_078813565.1 or WP_078814896.1.
- H2O + Nicotinamide adenine dinucleotide → AMP + 2 H+ + NMN in the cytosol. NAD diphosphatase (EC 3.6.1.9), encoded by WP_078815180.1 or WP_078815198.1.
- H2O + NMN → H+ + Nicotinamide + Alpha-D-Ribose 5-phosphate in the cytosol. NMN nucleosidase (EC 3.2.2.14), no gene assigned.
- H2O + Nicotinamide → Nicotinate + Ammonium in the cytosol. Nicotinamidase (EC 3.5.1.19), encoded by WP_078812348.1 or WP_078814169.1.
- ATP + H2O + Nicotinate + 5-Phospho-alpha-D-ribose 1-diphosphate → ADP + Nicotinate D-ribonucleotide + Phosphate + Diphosphate in the cytosol. Nicotinic acid mononucleotide pyrophosphorylase (EC 6.3.4.21), encoded by WP_078812350.1.
- ATP + Nicotinamide adenine dinucleotide → ADP + H+ + Nicotinamide adenine dinucleotide phosphate in the cytosol. NAD kinase (EC 2.7.1.23), encoded by WP_078814393.1.
- ATP + Deamino-NAD+ + Ammonium → AMP + H+ + Nicotinamide adenine dinucleotide + Diphosphate in the cytosol. NAD synthase (nh3) (EC 6.3.1.5), encoded by WP_078815629.1.
- H2O + NMN → Phosphate + N Ribosylnicotinamide C11H15N2O5 in the extracellular space. Nmn hydrolysis (EC 3.1.3.5), encoded by WP_078815194.1.
- ATP + Pyridoxal → ADP + H+ + Pyridoxal 5'-phosphate in the cytosol. Pyridoxal kinase (EC 2.7.1.35), no gene assigned.
- ATP + N Ribosylnicotinamide C11H15N2O5 → ADP + H+ + NMN in the cytosol. Ribosylnicotinamide kinase (EC 2.7.1.22), encoded by WP_078812902.1.
- S-Adenosyl-L-methionine + Nicotinamide adenine dinucleotide phosphate - reduced + L-Tyrosine → P-Cresol + 5'-Deoxyadenosine + Dehydroglycine + H+ + L-Methionine + Nicotinamide adenine dinucleotide phosphate in the cytosol. Tyrosine lyase (EC 4.1.99.19), encoded by WP_078815786.1.

Subsystem: Cofactor and Prosthetic Group Biosynthesis